Organism: Poecilia mexicana. Proteins placed by automatic annotation (unreviewed entries).

Sub-pathway: acetoacetyl-CoA from succinyl-CoA
Step 1 of 1: 3-oxoacid CoA-transferase (EC 2.8.3.5). Genes: ENSPMEG00000024308.1 (A0A3B3Z5G1)
  a 3-oxo acid + succinyl-CoA = a 3-oxoacyl-CoA + succinate [RHEA:24564]
  acetoacetate + succinyl-CoA = acetoacetyl-CoA + succinate [RHEA:25480]

Pathway: succinyl-CoA degradation (ketone metabolism) in Poecilia mexicana.
